16bestgem Ectocarpus fasciculatus MALE: PWY1ZNC-1
Organism: Ectocarpus fasciculatus
4 reactions and 8 genes.

reaction | equation | compartment | EC | gene rule | PMID
SULFATE-ADENYLYLTRANS-RXN: ATP:sulfate adenylyltransferase | H+ + sulfate + ATP ⇌ adenosine 5'-phosphosulfate + diphosphate | cytosol | - | (E_fasciculatus_M_contig151_4055_1) or (E_fasciculatus_M_contig197_6169_1) or (E_fasciculatus_M_contig111_1498_1) or (E_fasciculatus_M_contig197_6169_1 and E_fasciculatus_M_contig49_13859_1) or (E_fasciculatus_M_contig237_7918_1) | -
ADENYLYLSULFKIN-RXN: ATP:adenylylsulfate 3'-phosphotransferase | adenosine 5'-phosphosulfate + ATP → H+ + 3'-phosphoadenylyl-sulfate + ADP | cytosol | - | (E_fasciculatus_M_contig237_7918_1) or (E_fasciculatus_M_contig197_6169_1) or (E_fasciculatus_M_contig111_1498_1) or (E_fasciculatus_M_contig197_6169_1 and E_fasciculatus_M_contig49_13859_1) or (E_fasciculatus_M_contig12_2114_1) | -
1.8.4.8-RXN | 3'-phosphoadenylyl-sulfate + a reduced thioredoxin → adenosine 3',5'-bisphosphate + sulfite + an oxidized thioredoxin + 2 H+ | cytosol | - | E_fasciculatus_M_contig120_2215_1 | -
SULFITE-REDUCTASE-FERREDOXIN-RXN | sulfite + 6 a reduced ferredoxin [iron-sulfur] cluster + 8 H+ → hydrogen sulfide + 6 an oxidized ferredoxin [iron-sulfur] cluster + 3 H2O | cytosol | - | E_fasciculatus_M_contig11_1268_1 | -

Genes: E_fasciculatus_M_contig120_2215_1, E_fasciculatus_M_contig237_7918_1, E_fasciculatus_M_contig197_6169_1, E_fasciculatus_M_contig111_1498_1, E_fasciculatus_M_contig49_13859_1, E_fasciculatus_M_contig12_2114_1, E_fasciculatus_M_contig151_4055_1, E_fasciculatus_M_contig11_1268_1